Pathway: Naphthalene degradation - Streptomyces xanthophaeus
KEGG pathway sxt00626
Organism: Streptomyces xanthophaeus (Prokaryotes > Bacteria > Actinomycetota > Streptomyces)
The steps and any description are KEGG's general ones. This genome's genes are matched to them by orthology.
Class: Metabolism > Xenobiotics biodegradation and metabolism

Reactions:
  1-Hydroxymethylnaphthalene => 1-Naphthaldehyde. 1-Hydroxymethylnaphthalene + NAD+ <=> 1-Naphthaldehyde + NADH + H+ (R06917, EC 1.1.1.1). Catalysed by S-(hydroxymethyl)glutathione dehydrogenase / alcohol dehydrogenase: KPP03845_101936, adhD_1 (KPP03845_102527); acetaldehyde dehydrogenase / alcohol dehydrogenase: adhE (KPP03845_101969).
  (2-Naphthyl)methanol => 2-Naphthaldehyde. (2-Naphthyl)methanol + NAD+ <=> 2-Naphthaldehyde + NADH + H+ (R06927, EC 1.1.1.1). Catalysed by S-(hydroxymethyl)glutathione dehydrogenase / alcohol dehydrogenase: KPP03845_101936, adhD_1; acetaldehyde dehydrogenase / alcohol dehydrogenase: adhE.
